L-homocysteine biosynthesis in Nitrosospira lacus

Class: Amino-acid biosynthesis. Proteins placed by automatic annotation (unreviewed entries).

Sub-pathway: L-homocysteine from S-adenosyl-L-homocysteine
Step 1 of 1: adenosylhomocysteinase (EC 3.13.2.1). Genes: ahcY (EBAPG3_003675, A0A1W6SMC5)
  S-adenosyl-L-homocysteine + H2O = L-homocysteine + adenosine [RHEA:21708]
